Pathway: Sphingolipid metabolism - Rhodothermus marinus DSM 4252
KEGG pathway rmr00600
Organism: Rhodothermus marinus DSM 4252 (Prokaryotes > Bacteria > Rhodothermota > Rhodothermus)
Derived from the reference map by orthology, which does not show that the pathway is active here.
Class: Metabolism > Lipid metabolism

Reactions
- Digalactosylceramide => Galactosylceramide. Digalactosylceramide + H2O <=> Galactosylceramide + D-Galactose (R04019, EC 3.2.1.22). Catalysed by alpha-galactosidase: Rmar_2597.
- Lactosylceramide => Glucosylceramide. Lactosylceramide + H2O <=> Glucosylceramide + D-Galactose (R03355, EC 3.2.1.23). Catalysed by beta-galactosidase: Rmar_1941.
- Gangliotriaosylceramide-II3 sulfate => Lactosylceramide sulfate. Gangliotriaosylceramide-II3 sulfate + H2O <=> Lactosylceramide sulfate + N-Acetyl-D-galactosamine (R12963, EC 3.2.1.52). Catalysed by hexosaminidase: Rmar_2797.
- Globoside => alpha-D-Galactosyl-(1->4)-beta-D-galactosyl-(1->4)-beta-D-glucosyl-(1<->1)-ceramide. alpha-D-Galactosyl-(1->4)-beta-D-galactosyl-(1->4)-beta-D-glucosyl-(1<->1)-ceramide + N-Acetyl-D-galactosamine <=> Globoside + H2O (R04184, EC 3.2.1.52). Catalysed by hexosaminidase: Rmar_2797.
- alpha-D-Galactosyl-(1->4)-beta-D-galactosyl-(1->4)-beta-D-glucosyl-(1<->1)-ceramide => Lactosylceramide. alpha-D-Galactosyl-(1->4)-beta-D-galactosyl-(1->4)-beta-D-glucosyl-(1<->1)-ceramide + H2O <=> D-Galactose + Lactosylceramide (R03618, EC 3.2.1.22). Catalysed by alpha-galactosidase: Rmar_2597.
- N-Acetyl-D-galactosaminyl-(N-acetylneuraminyl)-D-galactosyl-D-glucosylceramide => GM3. N-Acetyl-D-galactosaminyl-(N-acetylneuraminyl)-D-galactosyl-D-glucosylceramide + H2O <=> GM3 + N-Acetyl-D-galactosamine (R04586, EC 3.2.1.52). Catalysed by hexosaminidase: Rmar_2797.
- GA2 => Lactosylceramide. GA2 + H2O <=> Lactosylceramide + N-Acetyl-D-galactosamine (R03492, EC 3.2.1.52). Catalysed by hexosaminidase: Rmar_2797.
